Sorghum bicolor: enzymatic reactions outside pathways, no EC number

Source: SorghumCyc

Reactions:
- (glucose)n + (glucose)m <=> (glucose)n+m-1 + β-D-glucose (MALTODEG-RXN)
   enzyme: 4-alpha-glucanotransferase, encoded by Sb10g005690.1 (SB10G005690.1), Sb08g019196.1 (SB08G019196.1), Sb08g019180.1 (SB08G019180.1), Sb07g022080.1 (SB07G022080.1), Sb07g012920.1 (SB07G012920.1), Sb04g035850.1 (SB04G035850.1), Sb02g042100.1 (SB02G042100.1), Sb02g040000.1 (SB02G040000.1), Sb02g038276.1 (SB02G038276.1), Sb02g038274.1 (SB02G038274.1)
- chlorophyll a + O2 <=> chlorophyll b + H2O (RXN1F-88)
   enzyme: chlorophyll a oxygenase, encoded by Sb03g046730.1 (SB03G046730.1), Sb03g046660.1 (SB03G046660.1)
- L-serine + acetyl-CoA + hydrogen sulfide <=> L-cysteine + coenzyme A + acetate (CYSSYNMULTI-RXN)
   enzyme: cysteine synthase, encoded by Sb10g024680.1 (SB10G024680.1), Sb06g024890.2 (SB06G024890.2), Sb06g024890.1 (SB06G024890.1), Sb01g010250.1 (SB01G010250.1)
   enzyme: cysteine synthase, putative, encoded by Sb10g005100.1 (SB10G005100.1), Sb10g003515.1 (SB10G003515.1), Sb10g003480.1 (SB10G003480.1), Sb08g022280.3 (SB08G022280.3), Sb08g022280.2 (SB08G022280.2), Sb08g022280.1 (SB08G022280.1), Sb06g016480.1 (SB06G016480.1), Sb06g001610.1 (SB06G001610.1), Sb04g007900.1 (SB04G007900.1), Sb03g037860.1 (SB03G037860.1), Sb03g009260.1 (SB03G009260.1), Sb01g042800.1 (SB01G042800.1), Sb01g034130.1 (SB01G034130.1), Sb01g023050.1 (SB01G023050.1)
